Galactose metabolism in Pantoea wallisii

Class: Carbohydrate metabolism. Proteins placed by automatic annotation (unreviewed entries).

Member: galactokinase (EC 2.7.1.6). Genes: galK (HA48_19740, A0A1X1CXA2)
  alpha-D-galactose + ATP = alpha-D-galactose 1-phosphate + ADP + H(+) [RHEA:13553]
Member: UDP-glucose--hexose-1-phosphate uridylyltransferase (EC 2.7.7.12). Genes: HA48_19745 (A0A1X1CXB9)
  alpha-D-galactose 1-phosphate + UDP-alpha-D-glucose = alpha-D-glucose 1-phosphate + UDP-alpha-D-galactose [RHEA:13989]
Member: UDP-glucose 4-epimerase (EC 5.1.3.2). Genes: HA48_12025 (A0A1X1D8P3)
  UDP-alpha-D-glucose = UDP-alpha-D-galactose [RHEA:22168]
